A KEGG organism pathway
Organism: Corallococcus macrosporus HW-1 (Prokaryotes > Bacteria > Myxococcota > Corallococcus)
The steps and any description are KEGG's general ones. This genome's genes are matched to them by orthology.

[Reaction sequence 1]
1. Acetyl-CoA + Oxaloacetate <=> Citrate. Citrate + CoA <=> Acetyl-CoA + H2O + Oxaloacetate (R00351, EC 2.3.3.1). Catalysed by citrate synthase: LILAB_06660, LILAB_25565.
2. Citrate <=> Isocitrate. Citrate <=> cis-Aconitate + H2O (R01325, EC 4.2.1.3). Catalysed by aconitate hydratase: LILAB_01975. Then: Isocitrate <=> cis-Aconitate + H2O (R01900, EC 4.2.1.3). Catalysed by aconitate hydratase: LILAB_01975. Alternatively: Citrate <=> Isocitrate (R01324, EC 4.2.1.3). Catalysed by aconitate hydratase: LILAB_01975.
3. Isocitrate => 2-Oxoglutarate. Isocitrate + NADP+ <=> Oxalosuccinate + NADPH + H+ (R01899, EC 1.1.1.42). Catalysed by isocitrate dehydrogenase: LILAB_25670. Then: Oxalosuccinate <=> 2-Oxoglutarate + CO2 (R00268, EC 1.1.1.42). Catalysed by isocitrate dehydrogenase: LILAB_25670. Alternatively: Isocitrate + NADP+ <=> 2-Oxoglutarate + CO2 + NADPH + H+ (R00267, EC 1.1.1.42). Catalysed by isocitrate dehydrogenase: LILAB_25670. Alternatively: Isocitrate + NAD+ <=> 2-Oxoglutarate + CO2 + NADH + H+ (R00709, EC 1.1.1.41). Catalysed by isocitrate dehydrogenase (NAD+): LILAB_14785.
4. 2-Oxoglutarate + Enzyme N6-(lipoyl)lysine => [Dihydrolipoyllysine-residue succinyltransferase] S-succinyldihydrolipoyllysine. 2-Oxoglutarate + Thiamin diphosphate <=> 3-Carboxy-1-hydroxypropyl-ThPP + CO2 (R00621, EC 1.2.4.2). Catalysed by 2-oxoglutarate dehydrogenase E1 component: LILAB_16125. Then: 3-Carboxy-1-hydroxypropyl-ThPP + Enzyme N6-(lipoyl)lysine <=> [Dihydrolipoyllysine-residue succinyltransferase] S-succinyldihydrolipoyllysine + Thiamin diphosphate (R03316, EC 1.2.4.2). Catalysed by 2-oxoglutarate dehydrogenase E1 component: LILAB_16125. Alternatively: 2-Oxoglutarate + Enzyme N6-(lipoyl)lysine <=> [Dihydrolipoyllysine-residue succinyltransferase] S-succinyldihydrolipoyllysine + CO2 (R01700, EC 1.2.4.2). Catalysed by 2-oxoglutarate dehydrogenase E1 component: LILAB_16125.
5. [Dihydrolipoyllysine-residue succinyltransferase] S-succinyldihydrolipoyllysine <=> Succinyl-CoA + Enzyme N6-(dihydrolipoyl)lysine. Succinyl-CoA + Enzyme N6-(dihydrolipoyl)lysine <=> CoA + [Dihydrolipoyllysine-residue succinyltransferase] S-succinyldihydrolipoyllysine (R02570, EC 2.3.1.61). Catalysed by 2-oxoglutarate dehydrogenase E2 component (dihydrolipoamide succinyltransferase): LILAB_16110.
6. Enzyme N6-(dihydrolipoyl)lysine <=> Enzyme N6-(lipoyl)lysine. Enzyme N6-(dihydrolipoyl)lysine + NAD+ <=> Enzyme N6-(lipoyl)lysine + NADH + H+ (R07618, EC 1.8.1.4). Catalysed by dihydrolipoyl dehydrogenase: LILAB_29235.
7. Succinyl-CoA <=> Succinate. ATP + Succinate + CoA <=> ADP + Orthophosphate + Succinyl-CoA (R00405, EC 6.2.1.5). Catalysed by succinyl-CoA synthetase alpha subunit: LILAB_25695; succinyl-CoA synthetase beta subunit: LILAB_25690.
8. Succinate <=> Fumarate. Quinone + Succinate <=> Hydroquinone + Fumarate (R02164, EC 1.3.5.1). Catalysed by succinate dehydrogenase flavoprotein subunit: sdhA (LILAB_25680); succinate dehydrogenase iron-sulfur subunit: sdhB (LILAB_25685); succinate dehydrogenase cytochrome b subunit: LILAB_03275.
9. Fumarate <=> (S)-Malate. (S)-Malate <=> Fumarate + H2O (R01082, EC 4.2.1.2). Catalysed by fumarate hydratase, class I: LILAB_23580; fumarate hydratase, class II: fumC (LILAB_14355).
10. (S)-Malate <=> Oxaloacetate. (S)-Malate + NAD+ <=> Oxaloacetate + NADH + H+ (R00342, EC 1.1.1.37). Catalysed by malate dehydrogenase: LILAB_25675.

[Reaction sequence 2]
1. Pyruvate + Thiamin diphosphate => 2-(alpha-Hydroxyethyl)thiamine diphosphate. Pyruvate + Thiamin diphosphate <=> 2-(alpha-Hydroxyethyl)thiamine diphosphate + CO2 (R00014, EC 1.2.4.1). Catalysed by pyruvate dehydrogenase E1 component subunit alpha: LILAB_21025; pyruvate dehydrogenase E1 component subunit beta: LILAB_21030.
2. 2-(alpha-Hydroxyethyl)thiamine diphosphate + Enzyme N6-(lipoyl)lysine <=> [Dihydrolipoyllysine-residue acetyltransferase] S-acetyldihydrolipoyllysine + Thiamin diphosphate (R03270, EC 1.2.4.1). Catalysed by pyruvate dehydrogenase E1 component subunit alpha: LILAB_21025; pyruvate dehydrogenase E1 component subunit beta: LILAB_21030.
3. [Dihydrolipoyllysine-residue acetyltransferase] S-acetyldihydrolipoyllysine <=> Acetyl-CoA + Enzyme N6-(dihydrolipoyl)lysine. Acetyl-CoA + Enzyme N6-(dihydrolipoyl)lysine <=> CoA + [Dihydrolipoyllysine-residue acetyltransferase] S-acetyldihydrolipoyllysine (R02569, EC 2.3.1.12). Catalysed by pyruvate dehydrogenase E2 component (dihydrolipoyllysine-residue acetyltransferase): LILAB_29225, LILAB_21035.
  Alternative to steps 1-3: Pyruvate => Acetyl-CoA. Pyruvate + CoA + NAD+ <=> Acetyl-CoA + CO2 + NADH + H+ (R00209, EC 1.2.1.104). Catalysed by pyruvate dehydrogenase E1 component subunit alpha: LILAB_21025; pyruvate dehydrogenase E1 component subunit beta: LILAB_21030; dihydrolipoyl dehydrogenase: LILAB_29235; pyruvate dehydrogenase E2 component (dihydrolipoyllysine-residue acetyltransferase): LILAB_29225, LILAB_21035.
4. Enzyme N6-(dihydrolipoyl)lysine <=> Enzyme N6-(lipoyl)lysine. Reaction R07618 (LILAB_29235), as in step 6 of reaction sequence 1.

[Further reactions]
  Oxaloacetate => Phosphoenolpyruvate. GTP + Oxaloacetate <=> GDP + Phosphoenolpyruvate + CO2 (R00431, EC 4.1.1.32). Catalysed by phosphoenolpyruvate carboxykinase (GTP): LILAB_02405.
  Oxaloacetate => Phosphoenolpyruvate. ITP + Oxaloacetate <=> IDP + Phosphoenolpyruvate + CO2 (R00726, EC 4.1.1.32). Catalysed by phosphoenolpyruvate carboxykinase (GTP): LILAB_02405.
  Pyruvate => Oxaloacetate. ATP + Pyruvate + HCO3- <=> ADP + Orthophosphate + Oxaloacetate (R00344, EC 6.4.1.1). Catalysed by pyruvate carboxylase: LILAB_27615.

Name of this pathway: Citrate cycle (TCA cycle) - Corallococcus macrosporus HW-1
KEGG pathway mfu00020
Class: Metabolism > Carbohydrate metabolism

[Modules complete in this genome]
  Citrate cycle, first carbon oxidation, oxaloacetate => 2-oxoglutarate (M00010)
  Citrate cycle, second carbon oxidation, 2-oxoglutarate => oxaloacetate (M00011)
  Citrate cycle (TCA cycle, Krebs cycle) (M00009)
  Pyruvate oxidation, pyruvate => acetyl-CoA (M00307)
